2-deoxy-D-ribose 1-phosphate degradation in Cohnella phaseoli

Class: Carbohydrate degradation. Proteins placed by automatic annotation (unreviewed entries).

Sub-pathway: D-glyceraldehyde 3-phosphate and acetaldehyde from 2-deoxy-alpha-D-ribose 1-phosphate
Step 2 of 2: deoxyribose-phosphate aldolase (EC 4.1.2.4). Genes: deoC (DFP98_102152, A0A3D9KN58)
  2-deoxy-D-ribose 5-phosphate = D-glyceraldehyde 3-phosphate + acetaldehyde [RHEA:12821]
